EMBL GEMs Pseudomonas pelagia CL AP6: Cysteine Metabolism
Organism: Pseudomonas pelagia CL AP6
11 reactions and 18 genes.
The model file names no subsystems; reactions are grouped by the subsystem or pathway that their identifiers have in BiGG, VMH, KEGG or MetaCyc, so a group may be only a fragment of its pathway.

1. Alanyl aminopeptidase (cys-gly) (AMPTASECG), EC 3.4.13.18
   Cys-Gly + H2O => L-Cysteine + Glycine  (cytosol)
   Genes: WP_022961171.1 or WP_022962255.1 or WP_028614640.1

2. Cysteine desulfurase (CYSDSF)
   L-Cysteine => L-Alanine + Sulfur  (cytosol)
   Genes: WP_028614640.1

3. Sulfate adenyltransferase (SADT2), EC 2.7.7.4
   ATP + GTP + H2O + Sulfate => Adenosine 5'-phosphosulfate + GDP + Phosphate + Diphosphate  (cytosol)
   Genes: WP_052185430.1 or (WP_022961112.1 and WP_028614977.1)

4. Adenylyl-sulfate kinase (ADSK), EC 2.7.1.25
   Adenosine 5'-phosphosulfate + ATP => ADP + H+ + 3'-Phosphoadenylyl sulfate  (cytosol)
   Genes: WP_022964346.1

5. Phosphoadenylyl-sulfate reductase (thioredoxin) (PAPSR), EC 1.8.4.8
   3'-Phosphoadenylyl sulfate + Reduced thioredoxin => 2 H+ + Adenosine 3',5'-bisphosphate + Sulfite + Oxidized thioredoxin  (cytosol)
   Genes: WP_022964753.1 or WP_028615045.1

6. 3',5'-bisphosphate nucleotidase (BPNT), EC 3.1.3.7
   H2O + Adenosine 3',5'-bisphosphate => AMP + Phosphate  (cytosol)
   Genes: WP_022961751.1 or WP_022964480.1

7. Phosphoadenylyl-sulfate reductase (glutaredoxin) (PAPSR2), EC 1.8.4.8
   Glutaredoxin (reduced) + 3'-Phosphoadenylyl sulfate => Glutaredoxin (oxidized) + 2 H+ + Adenosine 3',5'-bisphosphate + Sulfite  (cytosol)
   Genes: WP_022961958.1 or WP_022964768.1

8. Serine O-acetyltransferase (SERAT), EC 2.3.1.30
   Acetyl-CoA + L-Serine <=> O-Acetyl-L-serine + CoA  (cytosol)
   Genes: WP_022961823.1 or WP_022962551.1

9. Cysteine synthase (CYSS), EC 2.5.1.65
   O-Acetyl-L-serine + Hydrogen sulfide => Acetate + L-Cysteine + H+  (cytosol)
   Genes: WP_022960985.1 or WP_022964170.1

10. O-acetyl-L-serine sulfhydrylase (SLCYSS), EC 2.5.1.47
   O-Acetyl-L-serine + Thiosulfate => Acetate + S-Sulfo-L-cysteine  (cytosol)
   Genes: WP_022963495.1

11. S-sulfo-L-cysteine sulfite lyase (SCYSSL)
   2 Reduced glutathione + S-Sulfo-L-cysteine => L-Cysteine + Oxidized glutathione + H+ + Sulfite  (cytosol)

Genes: WP_022964346.1, WP_022961171.1, WP_022962255.1, WP_028614640.1, WP_022961751.1, WP_022964480.1, WP_022960985.1, WP_022964170.1, WP_022964753.1, WP_028615045.1, WP_022961958.1, WP_022964768.1, WP_052185430.1, WP_022961112.1, WP_028614977.1, WP_022961823.1, WP_022962551.1, WP_022963495.1